Coenzyme F0 biosynthesis in Martelella alba

Class: Cofactor biosynthesis. Proteins placed by automatic annotation (unreviewed entries).

Member: 5-amino-6-(D-ribitylamino)uracil--L-tyrosine 4-hydroxyphenyl transferase (EC 2.5.1.147); 7,8-didemethyl-8-hydroxy-5-deazariboflavin synthase (EC 4.3.1.32). Genes: cofH (FJU08_04365, A0A506UH46)
  5-amino-6-(D-ribitylamino)uracil + L-tyrosine + S-adenosyl-L-methionine = 5-amino-5-(4-hydroxybenzyl)-6-(D-ribitylimino)-5,6-dihydrouracil + 2-iminoacetate + 5'-deoxyadenosine + L-methionine + H(+) [RHEA:55200]
  5-amino-5-(4-hydroxybenzyl)-6-(D-ribitylimino)-5,6-dihydrouracil + S-adenosyl-L-methionine = 7,8-didemethyl-8-hydroxy-5-deazariboflavin + 5'-deoxyadenosine + L-methionine + NH4(+) + H(+) [RHEA:55204]
